Protoheme biosynthesis in Campylobacter corcagiensis

Class: Porphyrin-containing compound metabolism. Proteins placed by automatic annotation (unreviewed entries).

Sub-pathway: protoheme from protoporphyrin-IX
Step 1 of 1: protoporphyrin ferrochelatase (EC 4.98.1.1); coproporphyrin ferrochelatase (EC 4.99.1.9). Genes: hemH (IMC76_06315, A0A7M1LE23)
  heme b + 2 H(+) = protoporphyrin IX + Fe(2+) [RHEA:22584]
  Fe-coproporphyrin III + 2 H(+) = coproporphyrin III + Fe(2+) [RHEA:49572]
